2529381.3 (emmamglass/ProbioticsAndWomensHealth): Terpenoid backbone biosynthesis
Organism: Enterobacter wuhouensis
11 reactions and 12 genes.
The model file names no subsystems; reactions are grouped by the subsystem or pathway that their identifiers have in BiGG, VMH, KEGG or MetaCyc, so a group may be only a fragment of its pathway.
Identifiers like eclx:LI66_16175 are KEGG genes, often of other species, which seem to stand in for this genome's matching genes.

reaction | equation | compartment | EC | gene rule | PMID
rxn32619_c: (E)-4-hydroxy-3-methylbut-2-en-1-yl-diphosphate:oxidized ferredoxin | 2-C-methyl-D-erythritol2-4-cyclodiphosphate + 2 H+ + 2 Reducedferredoxin <-> H2O + 1-Hydroxy-2-methyl-2-butenyl 4-diphosphate + 2 Oxidizedferredoxin | cytosol | 1.17.7.1 | eclx:LI66_16175 | -
rxn26481_c: (E)-4-hydroxy-3-methylbut-2-en-1-yl diphosphate reductase | 1-Hydroxy-2-methyl-2-butenyl 4-diphosphate + NADH + H+ -> DMAPP + H2O + NAD | cytosol | 1.17.1.2 | sth:STH1670 or ecle:ECNIH2_04305 | -
rxn38135_c: (2E,6E)-farnesyl diphosphate synthetase | Isopentenyldiphosphate + DMAPP -> PPi + H+ + Geranyldiphosphate | cytosol | 2.5.1.1 | ern:BFV67_04615 | -
rxn38104_c: (2E,6E)-farnesyl diphosphate synthase | Geranyldiphosphate + Isopentenyldiphosphate -> PPi + H+ + Farnesyldiphosphate | cytosol | 2.5.1.10 | ern:BFV67_04615 | -
rxn09037_c: (2E,6E)-Farnesyl-Diphosphate:Isopentenyl-Diphosphate Farnesyltranstransferase (Adding 5 Isopentenyl Units) | 5 Isopentenyldiphosphate + Farnesyldiphosphate -> 5 PPi + 5 H+ + Farnesylfarnesylgeraniol | cytosol | 2.5.1.90 | ern:BFV67_19495 | -
rxn19936_c: Isopentenylpyrophosphate Isomerase | Isopentenyldiphosphate <-> DMAPP | cytosol | 5.3.3.2 | lni:CWR52_16750 or fmr:Fuma_04616 | -
rxn19956_c: (E)-4-hydroxy-3-methylbut-2-en-1-yl diphosphate reductase | NADPH + H+ + 1-Hydroxy-2-methyl-2-butenyl 4-diphosphate -> Isopentenyldiphosphate + H2O + NADP | cytosol | 1.17.1.2 | sth:STH1670 or ecle:ECNIH2_04305 | -
rxn32376_c: Di-Trans,Poly-Cis-Decaprenyl-Diphosphate:Isopentenyl-Diphosphate | trans,trans,cis-Geranylgeranyl diphosphate + 7 Isopentenyldiphosphate -> 7 PPi + 7 H+ + Bactoprenyl diphosphate | cytosol | 2.5.1.31 | eec:EcWSU1_00785 | -
rxn28646_c: 2-C-methyl-D-erythritol 2,4-cyclodiphosphate synthase | CMP + 2-C-methyl-D-erythritol2-4-cyclodiphosphate -> 2-phospho-4--cytidine5-diphospho-2-C-methyl-D-erythritol | cytosol | 4.6.1.12 | ecln:ECNIH4_04970 | -
rxn27525_c: Cdp-Me Kinase | 4--cytidine5-diphospho-2-C-methyl-D-erythritol + ATP <-> ADP + H+ + 2-phospho-4--cytidine5-diphospho-2-C-methyl-D-erythritol | cytosol | 2.7.1.148 | dji:CH75_14635 or enl:A3UG_13185 | -
rxn19646_c: 1-Deoxy-D-xylulose-5-phosphate isomeroreductase | 2-C-methyl-D-erythritol4-phosphate + NADP <-> NADPH + H+ + 1-deoxy-D-xylulose5-phosphate | cytosol | 1.1.1.267 | ecli:ECNIH5_04080 | -

Genes: sth:STH1670, ecle:ECNIH2_04305, eclx:LI66_16175, ecln:ECNIH4_04970, ern:BFV67_04615, dji:CH75_14635, enl:A3UG_13185, ecli:ECNIH5_04080, lni:CWR52_16750, fmr:Fuma_04616, eec:EcWSU1_00785, ern:BFV67_19495